Organism: Desulfacinum hydrothermale DSM 13146. Proteins placed by automatic annotation (unreviewed entries).

Member: molybdopterin synthase (EC 2.8.1.12). Genes: SAMN02746041_00336 (A0A1W1X0V5)
  2 [molybdopterin-synthase sulfur-carrier protein]-C-terminal-Gly-aminoethanethioate + cyclic pyranopterin phosphate + H2O = molybdopterin + 2 [molybdopterin-synthase sulfur-carrier protein]-C-terminal Gly-Gly + 2 H(+) [RHEA:26333]
Member: molybdopterin adenylyltransferase (EC 2.7.7.75). Genes: SAMN02746041_00808 (A0A1W1X8A2)
  molybdopterin + ATP + H(+) = adenylyl-molybdopterin + diphosphate [RHEA:31331]
Member: molybdopterin molybdotransferase (EC 2.10.1.1). Genes: SAMN02746041_01103 (A0A1W1XAZ7), SAMN02746041_01883 (A0A1W1XJ02), SAMN02746041_02103 (A0A1W1XLG7), SAMN02746041_03029 (A0A1W1XUS2)
  adenylyl-molybdopterin + molybdate = Mo-molybdopterin + AMP + H(+) [RHEA:35047]
Member: GTP 3',8-cyclase (EC 4.1.99.22). Genes: moaA (SAMN02746041_01962, A0A1W1XK74)
  GTP + AH2 + S-adenosyl-L-methionine = (8S)-3',8-cyclo-7,8-dihydroguanosine 5'-triphosphate + 5'-deoxyadenosine + L-methionine + A + H(+) [RHEA:49576]
Member: cyclic pyranopterin monophosphate synthase (EC 4.6.1.17). Genes: moaC (SAMN02746041_01778, A0A1W1XHX5)
  (8S)-3',8-cyclo-7,8-dihydroguanosine 5'-triphosphate = cyclic pyranopterin phosphate + diphosphate [RHEA:49580]

Pathway: molybdopterin biosynthesis (cofactor biosynthesis) in Desulfacinum hydrothermale DSM 13146.
